L-tyrosine biosynthesis II in Chlorella ohadii
Subsystem of Chlorella Ohadii GEM (fayazsoleymani/c_ohadii_GEM), a genome-scale metabolic model of Chlorella ohadii. It holds 5 reactions and 4 genes.
The model file names no subsystems; reactions are grouped by the subsystem or pathway that their identifiers have in BiGG, VMH, KEGG or MetaCyc, so a group may be only a fragment of its pathway.

1. ceramide kinase (RXN-7799), EC 2.7.1.138
   CPD3DJ-82 + ATP => Plant-Ceramide-Phosphate + H+ + ADP  (cytoplasm)
   Genes: KAI7843397.1

2. N-acyl-phosphatidylethanolamine sn-1 acylhydrolase (RXN-20559), EC 3.1.1.32
   N-Acylphosphatidylethanolamines + H2O => Fatty-Acids + N-Acyl-1-lyso-PE + H+  (mitochondrion)
   Genes: KAI7842294.1

3. chorismate mutase_cytoplasm (dRXN_CHORISMATEMUT-RXN_CYTOPLASM)
   chorismate => prephenate  (cytoplasm)
   Genes: KAI7839998.1

4. tRXN_PGpl-34_4_th_cy
   [GP0401] PG(18:3(9Z,12Z,15Z)/16:1(3E)), prokaryotic [thylakoidPlastid] => [GP0401] PG(18:3(9Z,12Z,15Z)/16:1(3E)), prokaryotic [cytoplasm]

5. prephenate aminotransferase (PREPHENATE-TRANSAMINE-RXN), EC 2.6.1.79
   2-oxoglutarate [cytoplasm] + L-arogenate [cytoplasm] + 2.95596e-06 prot_KAI7840072.1 [0] => L-glutamate [cytoplasm] + prephenate [cytoplasm]
   Genes: KAI7836238.1 Closed in the default model.